# Lipopolysaccharide biosynthesis - Pseudoxanthomonas mexicana
KEGG pathway pmex00540
Organism: Pseudoxanthomonas mexicana (Prokaryotes > Bacteria > other Gammaproteobacteria > Pseudoxanthomonas)
Projected from a reference pathway through KEGG orthologs, so not all of it need apply to this organism.
Class: Metabolism > Glycan biosynthesis and metabolism

## KDO2-lipid A biosynthesis, Raetz pathway, LpxL-LpxM type (module M00060, partly present)
1) UDP-N-acetyl-alpha-D-glucosamine => UDP-3-O-(3-hydroxytetradecanoyl)-N-acetylglucosamine. (3R)-3-Hydroxytetradecanoyl-[acyl-carrier protein] + UDP-N-acetyl-alpha-D-glucosamine <=> Acyl-carrier protein + UDP-3-O-(3-hydroxytetradecanoyl)-N-acetylglucosamine (R04567, EC 2.3.1.129). Catalysed by UDP-N-acetylglucosamine acyltransferase: lpxA (H4W19_07830).
2) UDP-3-O-(3-hydroxytetradecanoyl)-N-acetylglucosamine => UDP-3-O-(3-hydroxytetradecanoyl)-D-glucosamine. UDP-3-O-(3-hydroxytetradecanoyl)-N-acetylglucosamine + H2O <=> UDP-3-O-(3-hydroxytetradecanoyl)-D-glucosamine + Acetate (R04587, EC 3.5.1.108). Catalysed by UDP-3-O-[3-hydroxymyristoyl] N-acetylglucosamine deacetylase: H4W19_09385.
3) UDP-3-O-(3-hydroxytetradecanoyl)-D-glucosamine => UDP-2,3-bis(3-hydroxytetradecanoyl)glucosamine. UDP-3-O-(3-hydroxytetradecanoyl)-D-glucosamine + (3R)-3-Hydroxytetradecanoyl-[acyl-carrier protein] <=> UDP-2,3-bis(3-hydroxytetradecanoyl)glucosamine + Acyl-carrier protein (R04550, EC 2.3.1.191). Catalysed by UDP-3-O-[3-hydroxymyristoyl] glucosamine N-acyltransferase: lpxD (H4W19_07820).
4) UDP-2,3-bis(3-hydroxytetradecanoyl)glucosamine => Lipid X. UDP-2,3-bis(3-hydroxytetradecanoyl)glucosamine + H2O <=> UMP + Lipid X (R04549, EC 3.6.1.54). Catalysed by UDP-2,3-diacylglucosamine hydrolase: lpxH (H4W19_18320).
5) UDP-2,3-bis(3-hydroxytetradecanoyl)glucosamine + Lipid X => Lipid A disaccharide. UDP-2,3-bis(3-hydroxytetradecanoyl)glucosamine + Lipid X <=> UDP + Lipid A disaccharide (R04606, EC 2.4.1.182). Catalysed by lipid-A-disaccharide synthase: lpxB (H4W19_07835).
6) Lipid A disaccharide => 2,3,2'3'-Tetrakis(3-hydroxytetradecanoyl)-D-glucosaminyl-1,6-beta-D-glucosamine 1,4'-bisphosphate. ATP + Lipid A disaccharide <=> ADP + 2,3,2'3'-Tetrakis(3-hydroxytetradecanoyl)-D-glucosaminyl-1,6-beta-D-glucosamine 1,4'-bisphosphate (R04657, EC 2.7.1.130). Catalysed by tetraacyldisaccharide 4'-kinase: H4W19_06070.
7) 2,3,2'3'-Tetrakis(3-hydroxytetradecanoyl)-D-glucosaminyl-1,6-beta-D-glucosamine 1,4'-bisphosphate => 3-Deoxy-D-manno-octulosonyl-lipid IV(A). 2,3,2'3'-Tetrakis(3-hydroxytetradecanoyl)-D-glucosaminyl-1,6-beta-D-glucosamine 1,4'-bisphosphate + CMP-3-deoxy-D-manno-octulosonate <=> 3-Deoxy-D-manno-octulosonyl-lipid IV(A) + CMP (R04658, EC 2.4.99.12). Catalysed by 3-deoxy-D-manno-octulosonic-acid transferase: waaA (H4W19_15645).
8) 3-Deoxy-D-manno-octulosonyl-lipid IV(A) => KDO2-lipid IVA. 3-Deoxy-D-manno-octulosonyl-lipid IV(A) + CMP-3-deoxy-D-manno-octulosonate <=> KDO2-lipid IVA + CMP (R05074, EC 2.4.99.13). Catalysed by 3-deoxy-D-manno-octulosonic-acid transferase: waaA.
9) KDO2-lipid IVA => Lauroyl-KDO2-lipid IV(A). Dodecanoyl-[acyl-carrier protein] + KDO2-lipid IVA <=> Lauroyl-KDO2-lipid IV(A) + Acyl-carrier protein (R05146, EC 2.3.1.241). Catalysed by Kdo2-lipid IVA lauroyltransferase/acyltransferase: H4W19_15255, H4W19_15635, lpxL (H4W19_15640).
10) Lauroyl-KDO2-lipid IV(A) => KDO2-lipid A. Reaction R05075. No gene is listed for this step.

## Further reactions
- 1-Dephospho-KDO2-lipid A => 1-PEtN-KDO2-lipid A. Phosphatidylethanolamine + 1-Dephospho-KDO2-lipid A <=> Diacylglycerol + 1-PEtN-KDO2-lipid A (R12202, EC 2.7.8.43). Catalysed by lipid A ethanolaminephosphotransferase: H4W19_09970, H4W19_14235.
- Lipid IVB => Deacyl-lipid IVB. Lipid IVB + H2O <=> Deacyl-lipid IVB + (R)-3-Hydroxymyristic acid (R12198, EC 3.1.1.-). Catalysed by lipid A 3-O-deacylase: H4W19_10460.
- 2,3,2'3'-Tetrakis(3-hydroxytetradecanoyl)-D-glucosaminyl-1,6-beta-D-glucosamine 1,4'-bisphosphate => Deacyl-lipid IVA. 2,3,2'3'-Tetrakis(3-hydroxytetradecanoyl)-D-glucosaminyl-1,6-beta-D-glucosamine 1,4'-bisphosphate + H2O <=> Deacyl-lipid IVA + (R)-3-Hydroxymyristic acid (R12199, EC 3.1.1.-). Catalysed by lipid A 3-O-deacylase: H4W19_10460.
- 3-Deoxy-D-manno-octulosonyl-lipid IV(A) => 4-O-Phospho-alpha-Kdo-(2->6)-lipid IVA. 3-Deoxy-D-manno-octulosonyl-lipid IV(A) + ATP <=> 4-O-Phospho-alpha-Kdo-(2->6)-lipid IVA + ADP (R09767, EC 2.7.1.166). Catalysed by 3-deoxy-D-manno-octulosonic acid kinase: H4W19_01445.
- KDO2-lipid A => KDO2-lipid A 1-(2-aminoethyl diphosphate). Phosphatidylethanolamine + KDO2-lipid A <=> Diacylglycerol + KDO2-lipid A 1-(2-aminoethyl diphosphate) (R11555, EC 2.7.8.43). Catalysed by lipid A ethanolaminephosphotransferase: H4W19_09970, H4W19_14235.
- KDO2-lipid A 1-(2-aminoethyl diphosphate) => KDO2-lipid A 1,4'-bis(2-aminoethyl diphosphate). Phosphatidylethanolamine + KDO2-lipid A 1-(2-aminoethyl diphosphate) <=> Diacylglycerol + KDO2-lipid A 1,4'-bis(2-aminoethyl diphosphate) (R11557, EC 2.7.8.43). Catalysed by lipid A ethanolaminephosphotransferase: H4W19_09970, H4W19_14235.
- D-Arabinose 5-phosphate => 3-Deoxy-D-manno-octulosonate 8-phosphate. 3-Deoxy-D-manno-octulosonate 8-phosphate + Orthophosphate <=> Phosphoenolpyruvate + D-Arabinose 5-phosphate + H2O (R03254, EC 2.5.1.55). Catalysed by 2-dehydro-3-deoxyphosphooctonate aldolase (KDO 8-P synthase): kdsA (H4W19_00530).
- 3-Deoxy-D-manno-octulosonate 8-phosphate => 3-Deoxy-D-manno-octulosonate. 3-Deoxy-D-manno-octulosonate 8-phosphate + H2O <=> 3-Deoxy-D-manno-octulosonate + Orthophosphate (R03350, EC 3.1.3.45). Catalysed by 3-deoxy-D-manno-octulosonate 8-phosphate phosphatase (KDO 8-P phosphatase): H4W19_08915.
- 3-Deoxy-D-manno-octulosonate => CMP-3-deoxy-D-manno-octulosonate. CTP + 3-Deoxy-D-manno-octulosonate <=> Diphosphate + CMP-3-deoxy-D-manno-octulosonate (R03351, EC 2.7.7.38). Catalysed by 3-deoxy-manno-octulosonate cytidylyltransferase (CMP-KDO synthetase): kdsB (H4W19_06065).
- Octadecanoyl-[acyl-carrier protein] + H. pylori KDO2-lipid IVA <=> Stearoyl-KDO2-lipid IVA + Acyl-carrier protein (R12193, EC 2.3.1.-). Catalysed by Kdo2-lipid IVA lauroyltransferase/acyltransferase: H4W19_15255, H4W19_15635, lpxL.
- D-Arabinose 5-phosphate <=> D-Ribulose 5-phosphate (R01530, EC 5.3.1.13). Catalysed by arabinose-5-phosphate isomerase: H4W19_08910.
- 3-Deoxy-D-manno-octulosonyl-lipid IV(A) + CMP-3-deoxy-D-manno-octulosonate <=> Di[3-deoxy-D-manno-octulosonyl]-lipid IV(A) + CMP (R06285, EC 2.4.99.13). Catalysed by 3-deoxy-D-manno-octulosonic-acid transferase: waaA.

## Other genes on the map
- H4W19_15215: O-antigen ligase family protein [K02847; EC 2.4.99.26]
